L-threonine biosynthesis in Campylobacter avium LMG 24591

Class: Amino-acid biosynthesis. Proteins placed by automatic annotation (unreviewed entries).

Sub-pathway: L-threonine from L-aspartate
Step 1 of 5: aspartate kinase (EC 2.7.2.4). Genes: lysC (CAV_0722, A0A222MWU7)
  L-aspartate + ATP = 4-phospho-L-aspartate + ADP [RHEA:23776]
Step 2 of 5: aspartate-semialdehyde dehydrogenase (EC 1.2.1.11). Genes: asd (CAV_0402, A0A222MVY6)
  L-aspartate 4-semialdehyde + phosphate + NADP(+) = 4-phospho-L-aspartate + NADPH + H(+) [RHEA:24284]
Step 3 of 5: homoserine dehydrogenase (EC 1.1.1.3). Genes: hom (CAV_1552, A0A222MZM9)
  L-homoserine + NADP(+) = L-aspartate 4-semialdehyde + NADPH + H(+) [RHEA:15761]
Step 4 of 5: homoserine kinase (EC 2.7.1.39). Genes: thrB (CAV_0132, A0A222MUT2)
  L-homoserine + ATP = O-phospho-L-homoserine + ADP + H(+) [RHEA:13985]
Step 5 of 5: threonine synthase (EC 4.2.3.1). Genes: thrC (CAV_0616, A0A222MXH5)
  O-phospho-L-homoserine + H2O = L-threonine + phosphate [RHEA:10840]
